Coenzyme A biosynthesis in Seonamhaeicola maritimus

Class: Cofactor biosynthesis. Proteins placed by automatic annotation (unreviewed entries).

Sub-pathway: CoA from (R)-pantothenate
Step 1 of 5: pantothenate kinase (EC 2.7.1.33). Genes: coaX (FUA22_08370, A0A5C7GG81)
  (R)-pantothenate + ATP = (R)-4'-phosphopantothenate + ADP + H(+) [RHEA:16373]
Step 3 of 5: phosphopantothenoylcysteine decarboxylase (EC 4.1.1.36); phosphopantothenate--cysteine ligase (CTP) (EC 6.3.2.5). Genes: coaBC (FUA22_05795, A0A5C7GM86)
  N-[(R)-4-phosphopantothenoyl]-L-cysteine + H(+) = (R)-4'-phosphopantetheine + CO2 [RHEA:16793]
  (R)-4'-phosphopantothenate + L-cysteine + CTP = N-[(R)-4-phosphopantothenoyl]-L-cysteine + CMP + diphosphate + H(+) [RHEA:19397]
Step 4 of 5: pantetheine-phosphate adenylyltransferase (EC 2.7.7.3). Genes: coaD (FUA22_17805, A0A5C7GDN8)
  (R)-4'-phosphopantetheine + ATP + H(+) = 3'-dephospho-CoA + diphosphate [RHEA:19801]
Step 5 of 5: dephospho-CoA kinase (EC 2.7.1.24). Genes: coaE (FUA22_05825, A0A5C7GM98)
  3'-dephospho-CoA + ATP = ADP + CoA + H(+) [RHEA:18245]
